Pathway: Chlorocyclohexane and chlorobenzene degradation - Deinococcus rubellus
KEGG pathway drb00361
Organism: Deinococcus rubellus (Prokaryotes > Bacteria > Deinococcota > Deinococcus)
Genes are placed on KEGG's reference pathway by orthology. The organism may not use every step.
Class: Metabolism > Xenobiotics biodegradation and metabolism

Reactions:
2,5-Dichloro-carboxymethylenebut-2-en-4-olide => 2,5-Dichloro-4-oxohex-2-enedioate. 2,5-Dichloro-carboxymethylenebut-2-en-4-olide + H2O <=> 2,5-Dichloro-4-oxohex-2-enedioate (R06835, EC 3.1.1.45). Catalysed by carboxymethylenebutenolidase: N0D28_02340.
Chloroacetic acid => Glycolate. Chloroacetic acid + H2O <=> Glycolate + Hydrochloric acid (R05287, EC 3.8.1.2). Catalysed by 2-haloacid dehalogenase: N0D28_06905.
cis-2-Chloro-4-carboxymethylenebut-2-en-1,4-olide => 2-Chloromaleylacetate. cis-2-Chloro-4-carboxymethylenebut-2-en-1,4-olide + H2O <=> 2-Chloromaleylacetate (R05511, EC 3.1.1.45). Catalysed by carboxymethylenebutenolidase: N0D28_02340.
trans-4-Carboxymethylenebut-2-en-4-olide => 2-Maleylacetate. trans-4-Carboxymethylenebut-2-en-4-olide + H2O <=> 2-Maleylacetate (R06838, EC 3.1.1.45). Catalysed by carboxymethylenebutenolidase: N0D28_02340.
cis-4-Carboxymethylenebut-2-en-4-olide => 2-Maleylacetate. cis-4-Carboxymethylenebut-2-en-4-olide + H2O <=> 2-Maleylacetate (R03893, EC 3.1.1.45). Catalysed by carboxymethylenebutenolidase: N0D28_02340.
Protoanemonin => cis-Acetylacrylate. Protoanemonin + H2O <=> cis-Acetylacrylate (R05510, EC 3.1.1.45). Catalysed by carboxymethylenebutenolidase: N0D28_02340.
4-Chlorocatechol => 5-Chloro-2-hydroxymuconic semialdehyde. 4-Chlorocatechol + Oxygen <=> 5-Chloro-2-hydroxymuconic semialdehyde (R05406, EC 1.13.11.2). Catalysed by catechol 2,3-dioxygenase: N0D28_11905.
2,3,5-Trichlorodienelactone => 2,3,5-Trichloromaleylacetate. 2,3,5-Trichlorodienelactone + H2O <=> 2,3,5-Trichloromaleylacetate (R09136, EC 3.1.1.45). Catalysed by carboxymethylenebutenolidase: N0D28_02340.
